Vesicle trafficking > post-Golgi trafficking > target membrane fusion > regulation > regulatory protein (TMS)
Aquilegia oxysepala, MapMan bin assignment (PLAZA 5.0)

Identifier: 22.3.5.2.3
Parent bin: Vesicle trafficking > post-Golgi trafficking > target membrane fusion > regulation

Genes assigned to this bin (2):
- Aqoxy4G02529
- Aqoxy6G01623
